Alternate Carbon Metabolism in Salinarimonas rosea DSM 21201
Subsystem of EMBL GEMs Salinarimonas rosea DSM 21201, a genome-scale metabolic model of Salinarimonas rosea DSM 21201. It holds 110 reactions and 111 genes.
The model file names no subsystems; reactions are grouped by the subsystem or pathway that their identifiers have in BiGG, VMH, KEGG or MetaCyc, so a group may be only a fragment of its pathway.

1. S-Propane-1,2-diol facilitated transport (12PPDt)
   (S)-Propane-1,2-diol [extracellular space] <-> (S)-Propane-1,2-diol [cytosol]

2. Lacaldehyde reductase (S-propane-1,2-diol forming) (LCARS), EC 1.1.1.77
   H+ + L-Lactaldehyde + NADH <-> (S)-Propane-1,2-diol + NAD+  (cytosol)
   Genes: WP_029031599.1 or WP_029032315.1 or WP_029032331.1

3. 2hh24dd hydratase (2HH24DDH1)
   H2O + 2-Hydroxyhepta-2-4-dienedioate -> 2,4-Dihydroxyhept-2-enedioate  (cytosol)
   Genes: WP_084327801.1

4. 2,4-dihydroxyhept-2-ene-1,7-dioic acid aldolase (DHEDAA), EC 4.1.2.52
   2,4-Dihydroxyhept-2-enedioate -> Pyruvate + Succinic semialdehyde  (cytosol)
   Genes: WP_029029639.1 or (WP_029029639.1 and WP_043539586.1)

5. 2-dehydro-3-deoxy-6-phosphogalactonate aldolase (DDPGALA), EC 4.1.2.55
   2-Dehydro-3-deoxy-D-galactonate 6-phosphate <-> Glyceraldehyde 3-phosphate + Pyruvate  (cytosol)
   Genes: WP_029030994.1

6. Methylisocitrate lyase (MCITL2), EC 4.1.3.30
   Methylisocitrate <-> Pyruvate + Succinate  (cytosol)
   Genes: WP_029031100.1 or WP_029031700.1

7. 5-dehydro-D-gluconate reductase (5DGLCNR), EC 1.1.1.69
   5-Dehydro-D-gluconate + H+ + NADPH <-> D-Gluconate + NADP+  (cytosol)
   Genes: WP_029032006.1 or WP_029032694.1

8. Arabinose-5-phosphate isomerase (A5PISO), EC 5.3.1.13
   D-Ribulose 5-phosphate <-> D-Arabinose 5-phosphate  (cytosol)
   Genes: WP_029032729.1 or WP_084327277.1

9. Acetate-CoA ligase (ADP-forming) (ACCOAL), EC 6.2.1.13
   ATP + CoA + Propionate (n-C3:0) -> ADP + Phosphate + Propanoyl-CoA  (cytosol)
   Genes: WP_029030889.1

10. Pyruvate synthase (POR3b)
   2-Oxobutanoate + CoA + Ferredoxin (oxidized form 4:2) <-> CO2 + H+ + Propanoyl-CoA + Ferredoxin (reduced form 4:2)  (cytosol)

11. 3-methyl-2-oxopentanoate dehydrogenase (ferredoxin) (VOR3b)
   (S)-3-Methyl-2-oxopentanoate + CoA + Ferredoxin (oxidized form 4:2) <-> CO2 + H+ + 2-Methylbutanoyl-CoA + Ferredoxin (reduced form 4:2)  (cytosol)

12. N-acetylmuramate 6-phosphate hydrolase (ACM6PH), EC 4.2.1.126
   N-acetylmuramate 6-phosphate + H2O -> N-Acetyl-D-glucosamine 6-phosphate + D-Lactate  (cytosol)
   Genes: WP_029031638.1

13. N-acetylglucosamine-6-phosphate deacetylase (AGDC), EC 3.5.1.25
   N-Acetyl-D-glucosamine 6-phosphate + H2O -> Acetate + D-Glucosamine 6-phosphate  (cytosol)
   Genes: WP_029031654.1

14. Alcohol dehydrogenase (methanol) (ALCD1), EC 1.1.1.244
   Methanol + NAD+ <-> Formaldehyde + H+ + NADH  (cytosol)
   Genes: WP_043539143.1

15. Alcohol dehydrogenase (glycerol) (ALCD19), EC 1.1.1.72
   D-Glyceraldehyde + H+ + NADH <-> Glycerol + NAD+  (cytosol)
   Genes: WP_029029411.1 or WP_029032331.1

16. Glycerol dehydrogenase (GLYCDx), EC 1.1.1.6
   Glycerol + NAD+ -> Dihydroxyacetone + H+ + NADH  (cytosol)
   Genes: WP_029032849.1

17. Glycerol kinase (GLYK), EC 2.7.1.30
   ATP + Glycerol -> ADP + Glycerol 3-phosphate + H+  (cytosol)
   Genes: WP_029031800.1

18. Glycerol-3-phosphate dehydrogenase (NADP) (G3PD2), EC 1.1.1.94
   Glycerol 3-phosphate + NADP+ <-> Dihydroxyacetone phosphate + H+ + NADPH  (cytosol)
   Genes: WP_084327388.1

19. Alcohol dehydrogenase (butanol) (ALCD4), EC 1.1.1, 1.1.1.-
   NAD+ + Butanol <-> Butanal + H+ + NADH  (cytosol)
   Genes: WP_029032331.1 or WP_043539143.1

20. Aldehyde dehydrogenase (butanal, NAD) (ALDD4)
   Butanal + H2O + NAD+ -> Butyrate (n-C4:0) + 2 H+ + NADH  (cytosol)
   Genes: WP_029030674.1

21. Acetyl-CoA:butyrate-CoA transferase (BUTCT), EC 2.8.3.8
   Acetyl-CoA + Butyrate (n-C4:0) -> Acetate + Butanoyl-CoA  (cytosol)
   Genes: WP_029029360.1 and WP_029032260.1

22. Aldehyde dehydrogenase (phenylacetaldehyde, NAD) (ALDD19xr), EC 1.2.1.5
   H2O + NAD+ + Phenylacetaldehyde <-> 2 H+ + NADH + Phenylacetic acid  (cytosol)
   Genes: WP_029030674.1

23. Allantoate amidohydrolase (ALLTAMH), EC 3.5.3.9
   Allantoate + 2 H+ + 2 H2O -> CO2 + 2 Ammonium + (-)-Ureidoglycolate  (cytosol)
   Genes: WP_043540339.1

24. L-fucose isomerase (ARABDI), EC 5.3.1.3
   D Arabinose <-> D-Ribulose  (cytosol)
   Genes: WP_084327409.1

25. 3,5-cyclic-nucleotide phosphodiesterase (CDGUNPD)
   H2O + Cyclic diguanosine monophosphate -> H+ + 5-Phosphoguanylyl(3->5)guanosine  (cytosol)
   Genes: WP_029029412.1 or WP_029030481.1 or WP_052341093.1 or WP_052341472.1 or WP_084327266.1

26. Cytidine hydrolase (CYTDH), EC 3.2.2.8
   Cytidine + H2O -> Cytosine + D-Ribose  (cytosol)
   Genes: WP_029032252.1 or WP_084327775.1

27. Ribokinase (RBK), EC 2.7.1.15
   ATP + D-Ribose -> ADP + H+ + Alpha-D-Ribose 5-phosphate  (cytosol)
   Genes: WP_029029476.1 or WP_029029958.1 or WP_029030706.1 or WP_029032253.1

28. Phosphopentomutase (PPM), EC 5.4.2, 5.4.2.2, 5.4.2.7
   Alpha-D-Ribose 1-phosphate <-> Alpha-D-Ribose 5-phosphate  (cytosol)
   Genes: WP_029032644.1 or WP_043539173.1

29. Deoxyribokinase (DRBK), EC 2.7.1.15
   ATP + Deoxyribose -> 2-Deoxy-D-ribose 5-phosphate + ADP + H+  (cytosol)
   Genes: WP_029029476.1

30. Deoxyribose-phosphate aldolase (DRPA), EC 4.1.2.4
   2-Deoxy-D-ribose 5-phosphate -> Acetaldehyde + Glyceraldehyde 3-phosphate  (cytosol)
   Genes: WP_043540358.1

31. Aldehyde dehydrogenase (acetaldehyde, NAD) (ALDD2x), EC 1.2.1.5
   Acetaldehyde + H2O + NAD+ -> Acetate + 2 H+ + NADH  (cytosol)
   Genes: WP_029030335.1 or WP_029030674.1 or WP_043539160.1 or WP_052341686.1

32. Phosphopentomutase 2 (deoxyribose) (PPM2), EC 5.4.2.7
   2-Deoxy-D-ribose 1-phosphate <-> 2-Deoxy-D-ribose 5-phosphate  (cytosol)
   Genes: WP_029032644.1

33. D(-)-tartrate dehydratase (DTARTD), EC 4.2.1.81
   D-tartrate -> H2O + Oxaloacetate  (cytosol)
   Genes: WP_029032543.1

34. Glycerol-2-phosphate phosphatase (G2PP), EC 3.1.3.19
   Glycerol 2-phosphate + H2O -> Glycerol + Phosphate  (cytosol)
   Genes: WP_029031957.1 or WP_043539574.1

35. Galactarate dehydratase (GALCTD), EC 4.2.1.42
   D-Galactarate -> 5-Dehydro-4-deoxy-D-glucarate + H2O  (cytosol)
   Genes: WP_029029910.1

36. 5-dehydro-4-deoxyglucarate aldolase (GLCRAL), EC 4.1.2.20
   5-Dehydro-4-deoxy-D-glucarate -> 2-Hydroxy-3-oxopropanoate + Pyruvate  (cytosol)
   Genes: WP_029029639.1

37. Hydroxypyruvate isomerase (HPYRI), EC 5.3.1.22
   Hydroxypyruvate <-> 2-Hydroxy-3-oxopropanoate  (cytosol)
   Genes: WP_043539977.1

38. Tartronate semialdehyde reductase (TRSARr), EC 1.1.1.60
   2-Hydroxy-3-oxopropanoate + H+ + NADH <-> (R)-Glycerate + NAD+  (cytosol)
   Genes: WP_029031469.1

39. Galactonate dehydratase (GALCTND), EC 4.2.1.6
   D-Galactonate -> 2-Dehydro-3-deoxy-D-galactonate + H2O  (cytosol)
   Genes: WP_029029613.1 or WP_029030994.1

40. 2-dehydro-3-deoxygalactonokinase (DDGALK), EC 2.7.1.58
   2-Dehydro-3-deoxy-D-galactonate + ATP -> 2-Dehydro-3-deoxy-D-galactonate 6-phosphate + ADP + H+  (cytosol)
   Genes: WP_084327485.1

41. A-galactosidase (melibiose) (GALS3), EC 3.2.1.22
   H2O + Melibiose -> D-Galactose + D-Glucose  (cytosol)
   Genes: WP_029030991.1 or WP_052341357.1

42. Galactokinase (GALKr), EC 2.7.1.6
   ATP + D-Galactose <-> ADP + Alpha-D-Galactose 1-phosphate + H+  (cytosol)

43. UDPglucose--hexose-1-phosphate uridylyltransferase (UGLT), EC 2.7.7.12
   Alpha-D-Galactose 1-phosphate + UDPglucose <-> D-Glucose 1-phosphate + UDPgalactose  (cytosol)

44. Phosphoglucomutase (PGMT), EC 5.4.2.5
   D-Glucose 1-phosphate <-> D-Glucose 6-phosphate  (cytosol)
   Genes: WP_043539173.1 or WP_052341102.1

45. Alpha,alpha-trehalose-phosphate synthase (UDP-forming) (TRE6PS), EC 2.4.1.15
   D-Glucose 6-phosphate + UDPglucose -> H+ + Alpha,alpha'-Trehalose 6-phosphate + UDP  (cytosol)
   Genes: WP_052341807.1

46. Trehalose-6-phosphate hydrolase (TRE6PH), EC 3.2.1.93
   H2O + Alpha,alpha'-Trehalose 6-phosphate -> D-Glucose 6-phosphate + D-Glucose  (cytosol)
   Genes: WP_029030243.1 or WP_043540040.1

47. Xylose isomerase (XYLI2), EC 5.3.1.5
   D-Glucose <-> D-Fructose  (cytosol)
   Genes: WP_029031467.1

48. Hexokinase (D-fructose:ATP) (HEX7), EC 2.7.1.4
   ATP + D-Fructose -> ADP + D-Fructose 6-phosphate + H+  (cytosol)
   Genes: WP_029029476.1 or WP_029030582.1

49. Mannose-6-phosphate isomerase (MAN6PI), EC 5.3.1.8
   D-Mannose 6-phosphate <-> D-Fructose 6-phosphate  (cytosol)
   Genes: WP_029032080.1

50. Trehalose-phosphatase (TRE6PP), EC 3.1.3.12
   H2O + Alpha,alpha'-Trehalose 6-phosphate -> Phosphate + Trehalose  (cytosol)
   Genes: WP_043540449.1

51. Maltose trehalose isomerase (MTI), EC 5.4.99.16
   Trehalose <-> Maltose  (cytosol)
   Genes: WP_029031416.1 or WP_029031760.1

52. Amylomaltase (maltotriose) (AMALT1), EC 2.4.1.25
   Maltose + Maltotriose -> D-Glucose + Maltotetraose  (cytosol)
   Genes: WP_029031413.1

53. Amylomaltase (maltotetraose) (AMALT2), EC 2.4.1.25
   Maltose + Maltotetraose -> D-Glucose + Maltopentaose  (cytosol)
   Genes: WP_029031413.1

54. Amylomaltase (maltopentaose) (AMALT3), EC 2.4.1.25
   Maltose + Maltopentaose -> D-Glucose + Maltohexaose  (cytosol)
   Genes: WP_029031413.1

55. Amylomaltase (maltohexaose) (AMALT4), EC 2.4.1.25
   Maltose + Maltohexaose -> D-Glucose + Maltoheptaose  (cytosol)
   Genes: WP_029031413.1

56. Maltodextrin glucosidase (maltoheptaose) (MLTG5), EC 3.2.1.20
   H2O + Maltoheptaose -> D-Glucose + Maltohexaose  (cytosol)
   Genes: WP_029030243.1 or WP_052341357.1

57. Maltodextrin glucosidase (maltohexaose) (MLTG4), EC 3.2.1.20
   H2O + Maltohexaose -> D-Glucose + Maltopentaose  (cytosol)
   Genes: WP_029030243.1 or WP_052341357.1

58. Maltodextrin glucosidase (maltopentaose) (MLTG3), EC 3.2.1.74
   H2O + Maltopentaose -> D-Glucose + Maltotetraose  (cytosol)
   Genes: WP_029030243.1 or WP_052341357.1

59. Maltodextrin glucosidase (maltotetraose) (MLTG2)
   H2O + Maltotetraose -> D-Glucose + Maltotriose  (cytosol)
   Genes: WP_029030243.1 or WP_052341357.1

60. Maltodextrin glucosidase (maltotriose) (MLTG1), EC 3.2.1.20
   H2O + Maltotriose -> D-Glucose + Maltose  (cytosol)
   Genes: WP_029030243.1 or WP_052341357.1

61. Maltooligosyltrehalose synthase (maltotetraose) (MOTS1)
   Maltotetraose -> Maltosyltrehalose  (cytosol)
   Genes: WP_052341402.1

62. Maltooligosyltrehalose trehalohydrolase (maltosyltrehalose) (MOTH1)
   H2O + Maltosyltrehalose -> Maltose + Trehalose  (cytosol)
   Genes: WP_029031414.1

63. Maltooligosyltrehalose synthase (maltopentaose) (MOTS2)
   Maltopentaose -> Maltotriosyltrehalose  (cytosol)
   Genes: WP_052341402.1

64. Maltooligosyltrehalose trehalohydrolase (maltotriosyltrehalose) (MOTH2)
   H2O + Maltotriosyltrehalose -> Maltotriose + Trehalose  (cytosol)
   Genes: WP_029031414.1

65. Maltooligosyltrehalose synthase (maltohexaose) (MOTS3)
   Maltohexaose -> Maltotetraosyltrehalose  (cytosol)
   Genes: WP_052341402.1

66. Maltooligosyltrehalose trehalohydrolase (maltotetraosyltrehalose) (MOTH3)
   H2O + Maltotetraosyltrehalose -> Maltotetraose + Trehalose  (cytosol)
   Genes: WP_029031414.1

67. Maltooligosyltrehalose synthase (maltoheptaose) (MOTS4)
   Maltoheptaose -> Maltopentaosyltrehalose  (cytosol)
   Genes: WP_052341402.1

68. Maltooligosyltrehalose trehalohydrolase (maltopentaosyltrehalose) (MOTH4)
   H2O + Maltopentaosyltrehalose -> Maltopentaose + Trehalose  (cytosol)
   Genes: WP_029031414.1

69. UDPglucose 4-epimerase (UDPG4E), EC 5.1.3.2
   UDPglucose <-> UDPgalactose  (cytosol)
   Genes: WP_029029517.1 or WP_029030520.1 or WP_029032483.1 or WP_029032803.1

70. Glucuronate isomerase (D-glucuronate) (GUI1), EC 5.3.1.12
   D-Glucuronate <-> D-Fructuronate  (cytosol)
   Genes: WP_029031242.1

71. Mannonate oxidoreductase (MANAO), EC 1.1.1.57
   D-Mannonate + NAD+ <-> D-Fructuronate + H+ + NADH  (cytosol)
   Genes: WP_029031244.1

72. Glucuronate isomerase (D-galacturonate) (GUI2), EC 5.3.1.12
   D-Galacturonate <-> D-Tagaturonate  (cytosol)
   Genes: WP_029031242.1

73. Hydroxypyruvate reductase (NADH) (HPYRRx), EC 1.1.1.81
   H+ + Hydroxypyruvate + NADH -> (R)-Glycerate + NAD+  (cytosol)
   Genes: WP_029030330.1 or WP_029031207.1 or WP_029032168.1 or WP_029032222.1 or WP_029032310.1 or WP_029032612.1

74. Hydroxypyruvate reductase (NADPH) (HPYRRy), EC 1.1.1.81
   H+ + Hydroxypyruvate + NADPH -> (R)-Glycerate + NADP+  (cytosol)
   Genes: WP_029032612.1

75. Ketoinositol reductase (INOSR)
   Myo-Inositol + NADP+ <-> H+ + NADPH + 2-Inosose  (cytosol)
   Genes: WP_029032740.1

76. B-galactosidase (LACZ), EC 3.2.1.23
   H2O + Lactose -> D-Galactose + D-Glucose  (cytosol)
   Genes: WP_029030995.1

77. Lactaldehyde dehydrogenase (LCADi), EC 1.2.1.22
   H2O + L-Lactaldehyde + NAD+ -> 2 H+ + L-Lactate + NADH  (cytosol)
   Genes: WP_029029411.1 or WP_029030674.1

78. Malate decarboxylating oxidoreductase (decarboxylating) (MALDDH), EC 1.1.1.83
   D-Malate + NAD+ -> CO2 + NADH + Pyruvate  (cytosol)
   Genes: WP_029030181.1 or WP_029030587.1

79. 2-methylcitrate dehydratase (MCITD), EC 4.2.1.79
   2-Methylcitrate -> Cis-2-Methylaconitate + H2O  (cytosol)

80. 2-methylisocitrate dehydratase (MICITDr), EC 4.2.1.99
   Cis-2-Methylaconitate + H2O <-> Methylisocitrate  (cytosol)
   Genes: WP_029029786.1 or WP_029031621.1

81. Methylmalonyl-CoA mutase (MMM)
   Succinyl-CoA -> (S)-Methylmalonyl-CoA  (cytosol)
   Genes: WP_052341022.1

82. Methylmalonyl-CoA decarboxylase (MMCD), EC 4.1.1.9
   H+ + (S)-Methylmalonyl-CoA -> CO2 + Propanoyl-CoA  (cytosol)

83. Methylmalonyl-CoA epimerase (MME), EC 5.1.99.1
   (R)-Methylmalonyl-CoA <-> (S)-Methylmalonyl-CoA  (cytosol)
   Genes: WP_029030201.1 or WP_029031427.1

84. Methylmalonyl-CoA mutase (MMM2), EC 5.4.99.2
   Succinyl-CoA -> (R)-Methylmalonyl-CoA  (cytosol)
   Genes: WP_052341022.1 or (WP_029030579.1 and WP_029030580.1)

85. D-mannonate hydrolyase (MNNH), EC 4.2.1.8
   D-Mannonate -> 2-Dehydro-3-deoxy-D-gluconate + H2O  (cytosol)
   Genes: WP_029031243.1

86. 2-dehydro-3-deoxygluconokinase (DDGLK), EC 2.7.1.45
   2-Dehydro-3-deoxy-D-gluconate + ATP -> 2-Dehydro-3-deoxy-D-gluconate 6-phosphate + ADP + H+  (cytosol)
   Genes: WP_029029663.1

87. Ring 1,2-phenylacetyl-CoA epoxidase (NADPH) (PACCOAE)
   H+ + NADPH + O2 + Phenylacetyl-CoA -> H2O + NADP+ + Ring 1,2-epoxyphenylacetyl-CoA  (cytosol)

88. Ring 1,2-epoxyphenylacetyl-CoA isomerase (oxepin-CoA forming) (REPHACCOAI)
   Ring 1,2-epoxyphenylacetyl-CoA <-> 2-oxepin-2(3H)-ylideneacetyl-CoA  (cytosol)
   Genes: WP_029029697.1

89. Oxepin-CoA hydrolase/ 3-oxo-5,6-dehydrosuberyl-CoA semialdehyde dehydrogenase (NADP+) (OXCOAHDH)
   2-oxepin-2(3H)-ylideneacetyl-CoA + 2 H2O + NADP+ -> 3-oxo-5,6-dehydrosuberyl-CoA + 2 H+ + NADPH  (cytosol)
   Genes: WP_084327403.1

90. 3-oxo-5,6-dehydrosuberyl-CoA thiolase (OXDHCOAT), EC 2.3.1.223
   3-oxo-5,6-dehydrosuberyl-CoA + CoA -> 2,3-dehydroadipyl-CoA + Acetyl-CoA  (cytosol)
   Genes: WP_029029697.1 and WP_029030603.1

91. 2,3-dehydroadipyl-CoA hydratase (DHACOAH), EC 4.2.1.17
   2,3-dehydroadipyl-CoA + H2O <-> (3S)-3-Hydroxyadipyl-CoA  (cytosol)
   Genes: WP_029031352.1

92. 3-hydroxyadipyl-CoA dehydrogenase (NAD+) (HADPCOADH3), EC 1.1.1.35
   (3S)-3-Hydroxyadipyl-CoA + NAD+ <-> H+ + NADH + 3-Oxoadipyl-CoA  (cytosol)

93. Acetyl-CoA:hexanoate-CoA transferase (HXCT), EC 2.8.3.8
   Acetyl-CoA + Hexanoate (n-C6:0) -> Acetate + Hexanoyl-CoA (n-C6:0CoA)  (cytosol)
   Genes: WP_029029360.1 and WP_029032260.1

94. Phosphoglycolate phosphatase (PGLYCP), EC 3.1.3.18
   2-Phosphoglycolate + H2O -> Glycolate + Phosphate  (cytosol)
   Genes: WP_029032767.1 or WP_052341102.1 or WP_052341393.1 or WP_084327129.1

95. Glycolate oxidase (GLYCTO2)
   Glycolate + Ubiquinone-8 -> Glyoxylate + Ubiquinol-8  (cytosol)
   Genes: (WP_029029435.1 and WP_029029436.1) or (WP_029029434.1 and WP_029029435.1 and WP_029029436.1)

96. Glycolate oxidase (GLYCTO3)
   Glycolate + Menaquinone 8 -> Glyoxylate + Menaquinol 8  (cytosol)
   Genes: (WP_029029435.1 and WP_029029436.1) or (WP_029029434.1 and WP_029029435.1 and WP_029029436.1)

97. Glycolate oxidase (GLYCTO4)
   2-Demethylmenaquinone 8 + Glycolate -> 2-Demethylmenaquinol 8 + Glyoxylate  (cytosol)
   Genes: (WP_029029435.1 and WP_029029436.1) or (WP_029029434.1 and WP_029029435.1 and WP_029029436.1)

98. Phosphomannomutase (PMANM), EC 5.4.2.8
   D-Mannose 1-phosphate <-> D-Mannose 6-phosphate  (cytosol)
   Genes: WP_029032731.1 or WP_084327523.1

99. Mannose 6-phosphate phosphatase (MN6PP)
   H2O + D-Mannose 6-phosphate -> D-Mannose + Phosphate  (cytosol)
   Genes: WP_029029200.1

100. Hexokinase (D-mannose:ATP) (HEX4), EC 2.7.1.7
   ATP + D-Mannose -> ADP + H+ + D-Mannose 6-phosphate  (cytosol)

101. Sucrose hydrolyzing enzyme (SUCR), EC 3.2.1.48
   H2O + Sucrose -> D-Fructose + D-Glucose  (cytosol)
   Genes: WP_029030243.1

102. Uridine hydrolase (URIH), EC 3.2.2.3
   H2O + Uridine -> D-Ribose + Uracil  (cytosol)
   Genes: WP_029032252.1 or WP_084327775.1

103. Xylose isomerase (XYLI1), EC 5.3.1.5
   D-Xylose <-> D-Xylulose  (cytosol)
   Genes: WP_029031467.1

104. Xylulokinase (XYLK), EC 2.7.1.17
   ATP + D-Xylulose -> ADP + H+ + D-Xylulose 5-phosphate  (cytosol)
   Genes: WP_043539889.1 or WP_043540287.1 or WP_043540459.1

105. Formyl-CoA Transferase (FORCT), EC 2.8.3.16
   Formyl-CoA + Oxalate <-> Formate + Oxalyl-CoA  (cytosol)
   Genes: WP_029030155.1 or WP_052340944.1

106. Oxalyl-CoA decarboxylase (OXCDC), EC 4.1.1.8
   H+ + Oxalyl-CoA -> CO2 + Formyl-CoA  (cytosol)

107. Gamma-glutamyl-gamma aminobutyric acid dehydrogenase (GGGABADr), EC 1.2.1.-
   Gamma-glutamyl-gamma-butyraldehyde + H2O + NADP+ <-> Gamma-glutamyl-gamma aminobutyric acid + 2 H+ + NADPH  (cytosol)
   Genes: WP_029030674.1

108. Gamma-glutamyl-gamma-aminobutyric acid hydrolase (GGGABAH), EC 3.5.1.94
   Gamma-glutamyl-gamma aminobutyric acid + H2O -> 4-Aminobutanoate + L-Glutamate  (cytosol)
   Genes: WP_029032828.1

109. Gamma glutamyl putrescine synthase (GGPTRCS), EC 6.3.1.11
   ATP + L-Glutamate + Putrescine -> ADP + Gamma-glutamyl-putrescine + H+ + Phosphate  (cytosol)

110. Gamma glutamyl putrescine oxidase (GGPTRCO)
   Gamma-glutamyl-putrescine + H2O + O2 -> Gamma-glutamyl-gamma-butyraldehyde + Hydrogen peroxide + Ammonium  (cytosol)
   Genes: WP_029029801.1